RNA biosynthesis > RNA polymerase II-dependent transcription > transcription termination > R-loop removal
Lactuca sativa, MapMan bin assignment (PLAZA 5.0)

Identifier: 15.3.6.2
Parent bin: RNA biosynthesis > RNA polymerase II-dependent transcription > transcription termination
Child terms with annotated genes: RNA biosynthesis > RNA polymerase II-dependent transcription > transcription termination > R-loop removal > R-loop reader protein (ALBA1/2) (4); RNA biosynthesis > RNA polymerase II-dependent transcription > transcription termination > R-loop removal > ribonuclease (RNH1) (5); RNA biosynthesis > RNA polymerase II-dependent transcription > transcription termination > R-loop removal > type-1A topoisomerase (TOP3b) (1)

RNA biosynthesis > RNA polymerase II-dependent transcription > transcription termination > R-loop removal > R-loop reader protein (ALBA1/2) (4):
- Lsat_1_v5_gn_3_122761
- Lsat_1_v5_gn_5_131341
- Lsat_1_v5_gn_5_37441
- Lsat_1_v5_gn_7_45641

RNA biosynthesis > RNA polymerase II-dependent transcription > transcription termination > R-loop removal > ribonuclease (RNH1) (5):
Lsat_1_v5_gn_3_49101 Lsat_1_v5_gn_2_92740 Lsat_1_v5_gn_4_181900 Lsat_1_v5_gn_8_22320 Lsat_1_v5_gn_8_160200

RNA biosynthesis > RNA polymerase II-dependent transcription > transcription termination > R-loop removal > type-1A topoisomerase (TOP3b) (1):
- Lsat_1_v5_gn_2_49140
